EMBL GEMs Celeribacter baekdonensis DSM 27375: Nitrogen metabolism
Organism: Celeribacter baekdonensis DSM 27375
7 reactions and 7 genes.
The model file names no subsystems; reactions are grouped by the subsystem or pathway that their identifiers have in BiGG, VMH, KEGG or MetaCyc, so a group may be only a fragment of its pathway.

- Allantoin + H2O → Allantoate + H+ in the cytosol. Allantoinase (EC 3.5.2.5), encoded by puuE.
- 2-Oxoglutarate + L-Glutamine + 2 H+ + 2 Reduced ferredoxin → 2 L-Glutamate + 2 Oxidized ferredoxin in the cytosol. L-glutamate ferredoxin oxidoreductase (EC 1.4.7.1), encoded by gltB.
- CO2 + 5,10-Methylenetetrahydrofolate + NADH + Ammonium → Glycine + NAD+ + 5,6,7,8-Tetrahydrofolate in the cytosol. GLYCL 2 (EC 2.1.2.10), encoded by WP_074643615.1 or BLT54_RS09865.
- CO2 + H2O ⇌ Carbonic acid in the cytosol. Carboxylic acid dissociation, encoded by BLT54_RS11810.
- 2 H+ + Nitrate + 2 Reduced ferredoxin → H2O + Nitrite + 2 Oxidized ferredoxin in the cytosol. Ferredoxin-nitrate reductase (EC 1.7.7.2), encoded by BLT54_RS07890.
- Menaquinol 8 [cytosol] + Nitrate [periplasm] → Menaquinone 8 [cytosol] + H2O [periplasm] + Nitrite [periplasm]. Nitrate reductase (Menaquinol-8) (periplasm) (EC 1.7.99.4), no gene assigned.
- 2 H+ + H2O + (-)-Ureidoglycolate → CO2 + Glyoxylate + 2 Ammonium in the cytosol. Ureidoglycolate hydrolase (EC 3.5.3.19), encoded by BLT54_RS10175.